CTP biosynthesis via salvage pathway in Prevotella intermedia

Class: Pyrimidine metabolism. Proteins placed by automatic annotation (unreviewed entries).

Sub-pathway: CTP from cytidine
Step 1 of 3: uridine/cytidine kinase (EC 2.7.1.48). Genes: udk (D2S45_08980, A0A3R7XKD0)
  uridine + ATP = UMP + ADP + H(+) [RHEA:16825]
  cytidine + ATP = CMP + ADP + H(+) [RHEA:24674]
